GDP-alpha-D-mannose biosynthesis in Candidatus Competibacter denitrificans Run_A_D11

Class: Nucleotide-sugar biosynthesis. Proteins placed by automatic annotation (unreviewed entries).

Sub-pathway: GDP-alpha-D-mannose from alpha-D-mannose 1-phosphate (GTP route)
Step 1 of 1: mannose-1-phosphate guanylyltransferase (EC 2.7.7.13). Genes: cpsB (BN873_150245, W6M1Y4)
  alpha-D-mannose 1-phosphate + GTP + H(+) = GDP-alpha-D-mannose + diphosphate [RHEA:15229]
